Organism: Ananas comosus
Source: PineappleCyc enzyme list, placed on PMN pathways by enzyme name (computationally predicted pathway/genome database)

Reactions in order:
1. α-D-galactopyranose + ATP => H+ + α-D-galactose 1-phosphate + ADP (EC 2.7.1.6)
   enzyme: galactokinase, encoded by Aco000677, Aco002570
2. H+ + α-D-galactose 1-phosphate + UTP => UDP-α-D-galactose + diphosphate (EC 2.7.7.10, 2.7.7.64)
   enzyme: UDP-galactose pyrophosphorylase, encoded by Aco008787, Aco012215
3. UDP-α-D-galactose <=> UDP-α-D-glucose (EC 5.1.3.2)
   enzyme: UDP-glucose 4-epimerase, encoded by Aco029461, Aco000677, Aco015581, Aco020658, Aco026627, Aco002570, Aco024375, Aco024588, Aco020560, Aco030288, Aco023573, Aco023409

Genes (14): Aco000677, Aco002570, Aco008787, Aco012215, Aco029461, Aco015581, Aco020658, Aco026627, Aco024375, Aco024588, Aco020560, Aco030288, Aco023573, Aco023409

Pathway name: D-galactose detoxification

Identifier: PWY-3821
Synonyms: UDP-D-galatose biosynthesis (from D-galactose)
Pathway class: Detoxification
Linked pathways: UDP-α-D-glucose -> UDP-α-D-xylose biosynthesis -> sucrose biosynthesis I (from photosynthesis)
Evidence in the reference record: computational

Summary (from the reference record of this pathway):
Even at low concentrations, free galactose and its derivatives are toxic to plants. This has been shown to be due to the inhibition of incorporation of glucose into cellulose, which in turns results in an inhibition of elongation of growth. However the molecular basis galactose toxicity is unclear. Feeding inhibitory concentrations of external galactose to intact roots is linked to an increase in galactose-1-phosphate but a decrease of UDP-galactose. It was shown that galactose-1-phosphate can act as a competitive inhibitor of UTP:glucose-1-phosphate uridyl transferase thereby inhibiting the formation of UDP-glucose, a precursor of cellulose biosynthesis (note that it was subsequently argued that the concentration of galactose-1-phosphate used in the experiment is unlikely to be physiological [PMID 9225860]. Other studies using galactose-resistant cell lines offered UDP-galactose as the main toxic metabolite (resistant lines were characterized by increased levels of UDP-galactose-4-epimerase). Irrespective of the exact mode of toxicity, plants must exercise a tight control over the levels of free galactose and its phosphorylated derivatives. Although galactose degradation is often understood to occur via the transfer of the UDP moiety of UDP-glucose to galactose-1-phosphate to form UDP-galactose (Leloir pathway, see galactose degradation I (Leloir pathway)), the degradation of galactose has also been shown in plants to occur via the conversion of galactose-1-phosphate to UDP-galactose by an uridyltransferase using UTP as uridine diphosphate source. The uridylation of galactose-1-phosphate is followed by the epimerization of UDP-galactose into UDP-glucose which is thought to play a central role as 'branch point' metabolite (formation of glucose-1-phosphate for energy needs, synthesis of transportable sucrose, or cell-wall synthesis in developing seedlings).
